# Dorso-ventral axis formation - Cryptotermes secundus (drywood termite)
KEGG pathway csec04320
Organism: Cryptotermes secundus (drywood termite) (Eukaryotes > Animals > Insects > other Insecta)
Derived from the reference map by orthology, which does not show that the pathway is active here.
Class: Organismal Systems > Development and regeneration

## Interactions and regulation (reference wiring, genes placed by orthology)
- Sos binds drk.
- Ras85D/111875773 [KRAS] binds drk.
- Ras85D/111875773 [KRAS] activates 111872156 [BRAF].
- 111872156 [BRAF] phosphorylates 111868600 [MAP2K1]/111874579 [MAP2K1].
- 111868600 [MAP2K1]/111874579 [MAP2K1] phosphorylates rl.
- rl phosphorylates pnt.
- rl inhibits aop.
- pnt inhibits br.

## Genes
- drk (111861232): protein enhancer of sevenless 2B [K04364]
- Sos (111873103): protein son of sevenless [K03099]
- Ras85D (111870385): GTPase HRas [K07827]
- 111875773: GTPase HRas [K07827]
- 111872156: raf homolog serine/threonine-protein kinase Raf [K04365; EC 2.7.11.1]
- 111868600: dual specificity mitogen-activated protein kinase kinase dSOR1 isoform X1 [K04368; EC 2.7.12.2]
- 111874579: dual specificity mitogen-activated protein kinase kinase dSOR1 [K04368; EC 2.7.12.2]
- rl (111866618): mitogen-activated protein kinase 1 isoform X2 [K04371; EC 2.7.11.24]
- aop (111874848): ets DNA-binding protein pokkuri [K03211]
- pnt (111863372): transforming protein p68/c-ets-1 isoform X1 [K02678]
- br (111873894): broad-complex core protein isoform X1 [K02174]
- aos (111875007): protein giant-lens [K02104]
- N (111873629): neurogenic locus Notch protein [K02599]
- 111868733: beta-1,4-mannosyltransferase egh [K02359; EC 2.4.1.-]
- 111874186: beta-1,4-mannosyltransferase egh [K02359; EC 2.4.1.-]
- 111875172: beta-1,3-galactosyltransferase brn [K02175; EC 2.4.1.62, 2.4.1.-]
- orb2 (111861763): cytoplasmic polyadenylation element-binding protein 2 isoform X1 [K02602]
- orb (111865350): cytoplasmic polyadenylation element-binding protein 1 isoform X1 [K02602]
- 111862336: piwi-like protein Siwi isoform X1 [K02156]
- 111867468: piwi-like protein Ago3 [K02156]
- 111868661: piwi-like protein Siwi isoform X1 [K02156]
- 111863237: RNA-binding protein squid [K03102]
- sqd (111869321): RNA-binding protein squid isoform X1 [K03102]
- capu (111872945): formin-2 [K02184]
- 111863164: protein spire isoform X1 [K02098]
